Nicotinate and nicotinamide metabolism - Hahella aquimaris
KEGG pathway hahh00760
Organism: Hahella aquimaris (Prokaryotes > Bacteria > other Gammaproteobacteria > Hahella)
Genes are placed on KEGG's reference pathway by orthology. The organism may not use every step.
Class: Metabolism > Metabolism of cofactors and vitamins

NAD biosynthesis, aspartate => quinolinate => NAD (module M00115, complete in this genome):
1) L-Aspartate => Iminoaspartate. L-Aspartate + Oxygen <=> Iminoaspartate + Hydrogen peroxide (R00481, EC 1.4.3.16). Catalysed by L-aspartate oxidase: nadB (O5O45_17425).
2) Iminoaspartate => Quinolinate. Quinolinate + 2 H2O + Orthophosphate <=> Iminoaspartate + Glycerone phosphate (R04292, EC 2.5.1.72). Catalysed by quinolinate synthase: nadA (O5O45_03200).
3) Quinolinate => Nicotinate D-ribonucleotide. Nicotinate D-ribonucleotide + Diphosphate + CO2 <=> Quinolinate + 5-Phospho-alpha-D-ribose 1-diphosphate (R03348, EC 2.4.2.19). Catalysed by nicotinate-nucleotide pyrophosphorylase (carboxylating): nadC (O5O45_16850).
4) Nicotinate D-ribonucleotide <=> Deamino-NAD+. ATP + Nicotinate D-ribonucleotide <=> Diphosphate + Deamino-NAD+ (R03005, EC 2.7.7.1, 2.7.7.18). Catalysed by nicotinate-nucleotide adenylyltransferase: nadD (O5O45_30955); bifunctional NMN adenylyltransferase/nudix hydrolase: O5O45_25615.
5) Deamino-NAD+ => NAD+. ATP + Deamino-NAD+ + L-Glutamine + H2O <=> AMP + Diphosphate + NAD+ + L-Glutamate (R00257, EC 6.3.5.1). Catalysed by NAD+ synthase (glutamine-hydrolysing): O5O45_30535.

Further reactions:
Nicotinate D-ribonucleotide => Nicotinate D-ribonucleoside. Nicotinate D-ribonucleotide + H2O <=> Nicotinate D-ribonucleoside + Orthophosphate (R03346, EC 3.1.3.5). Catalysed by 5'/3'-nucleotidase: surE (O5O45_17045); 5'-nucleotidase / UDP-sugar diphosphatase: ushA (O5O45_05380), O5O45_23660.
Nicotinate D-ribonucleoside <=> Nicotinate. Nicotinate D-ribonucleoside + Orthophosphate <=> Nicotinate + alpha-D-Ribose 1-phosphate + H+ (R02295, EC 2.4.2.1). Catalysed by purine-nucleoside phosphorylase: deoD (O5O45_11160).
Deamino-NAD+ => Nicotinate D-ribonucleotide. Deamino-NAD+ + H2O <=> AMP + Nicotinate D-ribonucleotide (R03004, EC 3.6.1.22, 3.6.1.9). Catalysed by NAD+ diphosphatase: nudC (O5O45_02455); nucleoside triphosphate diphosphatase: mazG (O5O45_17345).
NAD+ => Nicotinamide D-ribonucleotide. NAD+ + H2O <=> AMP + Nicotinamide D-ribonucleotide (R00103, EC 3.6.1.22, 3.6.1.9). Catalysed by NAD+ diphosphatase: nudC; nucleoside triphosphate diphosphatase: mazG.
Nicotinamide D-ribonucleotide <=> NAD+. ATP + Nicotinamide D-ribonucleotide <=> Diphosphate + NAD+ (R00137, EC 2.7.7.1, 2.7.7.18). Catalysed by nicotinate-nucleotide adenylyltransferase: nadD; bifunctional NMN adenylyltransferase/nudix hydrolase: O5O45_25615.
NAD+ => NADP+. ATP + NAD+ <=> ADP + NADP+ (R00104, EC 2.7.1.23). Catalysed by NAD+ kinase: O5O45_04685.
NAD+ <=> NADP+. NADPH + NAD+ <=> NADP+ + NADH (R00112, EC 1.6.1.1). Catalysed by NAD(P) transhydrogenase: sthA (O5O45_13285), sthA (O5O45_16200).
NAD+ => Nicotinamide. NAD+ + Histone N6-acetyl-L-lysine + H2O <=> Nicotinamide + Histone-L-lysine + O-Acetyl-ADP-ribose + H+ (R10633, EC 2.3.1.286). Catalysed by NAD-dependent protein deacetylase/lipoamidase: O5O45_24835, O5O45_26060.
NAD+ => Nicotinamide. NAD+ + Protein N6-acetyl-L-lysine + H2O <=> Nicotinamide + Protein lysine + O-Acetyl-ADP-ribose + H+ (R10634, EC 2.3.1.286). Catalysed by NAD-dependent protein deacetylase/lipoamidase: O5O45_24835, O5O45_26060.
NAD+ <=> NADP+. NADPH + NAD+ + H+ <=> NADP+ + NADH + H+ (R13176, EC 7.1.1.1). Catalysed by proton-translocating NAD(P)+ transhydrogenase subunit alpha: O5O45_11725; proton-translocating NAD(P)+ transhydrogenase subunit beta: pntB (O5O45_11730).
Nicotinamide D-ribonucleotide <=> Nicotinamide. Nicotinamide D-ribonucleotide + Diphosphate <=> Nicotinamide + 5-Phospho-alpha-D-ribose 1-diphosphate (R01271, EC 2.4.2.12). Catalysed by nicotinamide phosphoribosyltransferase: O5O45_25620.
Nicotinamide D-ribonucleotide => Nicotinate D-ribonucleotide. Nicotinamide D-ribonucleotide + H2O <=> Nicotinate D-ribonucleotide + Ammonia (R02322, EC 3.5.1.42). Catalysed by nicotinamide-nucleotide amidase: O5O45_01770.
Nicotinamide D-ribonucleotide => Nicotinamide-beta-riboside. Nicotinamide D-ribonucleotide + H2O <=> Nicotinamide-beta-riboside + Orthophosphate (R02323, EC 3.1.3.5). Catalysed by 5'/3'-nucleotidase: surE; 5'-nucleotidase / UDP-sugar diphosphatase: ushA, O5O45_23660.
Nicotinamide-beta-riboside <=> Nicotinamide. Nicotinamide-beta-riboside + Orthophosphate <=> Nicotinamide + alpha-D-Ribose 1-phosphate (R02294, EC 2.4.2.1). Catalysed by purine-nucleoside phosphorylase: deoD.

Modules complete in this genome:
NAD biosynthesis, aspartate => quinolinate => NAD (M00115)
